Cytokinins-O-glucoside biosynthesis

Organism: Digitaria exilis
Source: Plant Reactome R-DEX-1119473; GO: cytokinin biosynthetic process (GO:0009691)

Inferred computationally, by protein orthology, from the curated rice pathway; names of forms and residue numbers follow that pathway's proteins.

Parent pathway: Hormone signaling, transport, and metabolism

Steps (the source gives no order):

1. trans-zeatin+UDP-D-glucose->trans-zeatin-O-glucoside+UDP
Reaction: trans-zeatin + UDP-Glc => trans-zeatin-O-glucoside + UDP
Takes place in: cytosol
Catalyst: Trans-zeatin O-beta-D-glucosyltransferase, trans-zeatin O-beta-D-glucosyltransferase activity (EC 2.4.1.203)
Where:
  UDP-Glc = UDP-alpha-D-glucose(2-)
  Trans-zeatin O-beta-D-glucosyltransferase = any of Homologues of UDP-glucoronosyl and UDP-glucosyl transferase (LOC_OS02G11640.1), Dexi2B01G0007560, Homologues of cytokinin-N-glucosyltransferase 1 (LOC_OS03G60960.1), Homologues of cytokinin-N-glucosyltransferase 1 (LOC_OS07G13634.1), Homologues of cytokinin-N-glucosyltransferase 1 (LOC_OS07G13810.1), Dexi1A01G0018010, Homologues of cytokinin-O-glucosyltransferase 2 (LOC_OS02G36840.1), Homologues of cytokinin-O-glucosyltransferase 2 (LOC_OS02G51930.1), Homologues of cytokinin-O-glucosyltransferase 2 (LOC_OS04G25800.1), Homologues of cytokinin-O-glucosyltransferase 2 (LOC_OS04G37820.1), Homologues of flavonol-3-O-glycoside-7-O-glucosyltransferase 1 (LOC_OS01G08090.1), Dexi1B01G0008300
  Homologues of UDP-glucoronosyl and UDP-glucosyl transferase (LOC_OS02G11640.1) = any of Dexi1B01G0008340, Dexi1A01G0008700
  Homologues of cytokinin-N-glucosyltransferase 1 (LOC_OS03G60960.1) = any of Dexi9B01G0002590, Dexi9B01G0002600, Dexi9A01G0002850, Dexi9A01G0002840
  Homologues of cytokinin-N-glucosyltransferase 1 (LOC_OS07G13634.1) = any of Dexi2B01G0007510, Dexi2A01G0008210
  Homologues of cytokinin-N-glucosyltransferase 1 (LOC_OS07G13810.1) = any of Dexi2B01G0007570, Dexi2A01G0008220, Dexi2B01G0007600, Dexi2A01G0008330, Dexi2B01G0007520
  Homologues of cytokinin-O-glucosyltransferase 2 (LOC_OS02G36840.1) = any of Dexi1B01G0017110, Dexi1A01G0018240
  Homologues of cytokinin-O-glucosyltransferase 2 (LOC_OS02G51930.1) = any of Dexi1B01G0026770, Dexi1A01G0028680, DexiUA01G0021780, Dexi1A01G0028670, Dexi1B01G0026790, DexiUA01G0021790
  Homologues of cytokinin-O-glucosyltransferase 2 (LOC_OS04G25800.1) = any of Dexi9A01G0022680, Dexi9B01G0028440, Dexi9A01G0029560, Dexi9B01G0022160
  Homologues of cytokinin-O-glucosyltransferase 2 (LOC_OS04G37820.1) = any of Dexi7A01G0008270, Dexi7A01G0008240, Dexi7B01G0009110, Dexi7B01G0009120
  Homologues of flavonol-3-O-glycoside-7-O-glucosyltransferase 1 (LOC_OS01G08090.1) = any of Dexi5A01G0004660, Dexi5A01G0004670

2. dihydrozeatin+UDP-D-glucose->dihydrozeatin-O-glucoside+UDP
Reaction: dihydrozeatin + UDP-Glc => dihydrozeatin-O-glucoside + UDP
Takes place in: cytosol
Catalyst: Trans-zeatin O-beta-D-glucosyltransferase, glycosyltransferase activity (EC 2.4)

3. cis-zeatin+UDP-D-glucose->cis-zeatin-O-glucoside+UDP
Reaction: cis-zeatin + UDP-Glc => cis-zeatin-O-glucoside + UDP
Takes place in: cytosol
Catalyst: Cis-zeatin O-beta-D-glucosyltransferase, cis-zeatin O-beta-D-glucosyltransferase activity (EC 2.4.1.215)
Where:
  Cis-zeatin O-beta-D-glucosyltransferase = any of Homologues of UDP-glucoronosyl and UDP-glucosyl transferase (LOC_OS02G11640.1), Homologues of cytokinin-N-glucosyltransferase 1 (LOC_OS03G60960.1), Dexi1A01G0018010, Homologues of cytokinin-O-glucosyltransferase 2 (LOC_OS02G36840.1), Homologues of cytokinin-O-glucosyltransferase 2 (LOC_OS02G51930.1), Homologues of cytokinin-O-glucosyltransferase 2 (LOC_OS04G25800.1), Homologues of cytokinin-O-glucosyltransferase 2 (LOC_OS04G37820.1), Homologues of flavonol-3-O-glycoside-7-O-glucosyltransferase 1 (LOC_OS01G08090.1), Dexi1B01G0008300

4. dihydrozeatin-9-N-glucoside+UDP-D-glucose->dihydrozeatin-9-N-glucoside-O-glucoside+UDP
Reaction: dihydrozeatin-9-N-glucoside + UDP-Glc => dihydrozeatin-9-N-glucoside-O-glucoside + UDP
Takes place in: cytosol
Catalyst: Trans-zeatin O-beta-D-glucosyltransferase, glycosyltransferase activity (EC 2.4)
Where:
  dihydrozeatin-9-N-glucoside = 9-(alpha-D-glucosyl)dihydrozeatin

Participating genes (34): Dexi1A01G0008700, Dexi1A01G0018010, Dexi1A01G0018240, Dexi1A01G0028670, Dexi1A01G0028680, Dexi1B01G0008300, Dexi1B01G0008340, Dexi1B01G0017110, Dexi1B01G0026770, Dexi1B01G0026790, Dexi2A01G0008210, Dexi2A01G0008220, Dexi2A01G0008330, Dexi2B01G0007510, Dexi2B01G0007520, Dexi2B01G0007560, Dexi2B01G0007570, Dexi2B01G0007600, Dexi5A01G0004660, Dexi5A01G0004670, Dexi7A01G0008240, Dexi7A01G0008270, Dexi7B01G0009110, Dexi7B01G0009120, Dexi9A01G0002840, Dexi9A01G0002850, Dexi9A01G0022680, Dexi9A01G0029560, Dexi9B01G0002590, Dexi9B01G0002600, Dexi9B01G0022160, Dexi9B01G0028440, DexiUA01G0021780, DexiUA01G0021790